One subsystem of EMBL GEMs Marmoricola aequoreus NRRL B 24464, a genome-scale metabolic model of Marmoricola aequoreus NRRL B 24464: 3 reactions and 2 genes.
The model file names no subsystems; reactions are grouped by the subsystem or pathway that their identifiers have in BiGG, VMH, KEGG or MetaCyc, so a group may be only a fragment of its pathway.

1. MSHAMID
   H2O + Bimane conjugated mycothiol (mtb) -> 1D-myo-inositol 2-deoxy-D-glucopyranoside + Acetyl-cystine-bimane  (cytosol)
   Genes: WP_030482868.1

2. Mycothiol synthase
   Acetyl-CoA + Cys-1D-myo-inositol 2-deoxy-D-glucopyranoside -> CoA + Mycothiol (reduced)  (cytosol)
   Genes: WP_084597124.1

3. Thiosulfate Reductase, EC 2.8.1.3
   2 Reduced glutathione + Thiosulfate <-> Oxidized glutathione + Hydrogen sulfide + Sulfite  (cytosol)

Subsystem: Sulfur metabolism